Cellular respiration > oxidative phosphorylation > NADH dehydrogenase complex > assembly
Physcomitrium patens, MapMan bin assignment (PLAZA 5.0)

Identifier: 2.4.1.5
Parent bin: Cellular respiration > oxidative phosphorylation > NADH dehydrogenase complex
Child terms with annotated genes: Cellular respiration > oxidative phosphorylation > NADH dehydrogenase complex > assembly > assembly factor (CIAF1) (1)

Cellular respiration > oxidative phosphorylation > NADH dehydrogenase complex > assembly > assembly factor (CIAF1) (1):
- LOC112291129 (uncharacterized LOC112291129)
